Organism: Marchantia polymorpha
Source: MapMan bin assignment (MapMan store resource 538)

Component (1):
mapoly0006s0301

Component MCM9 (1):
mapoly0080s0056

MapMan bin: Cell division > DNA replication > initiation > MCM8-9 auxiliary complex
Identifier: 13.1.2.2
Parent bin: Cell division > DNA replication > initiation
Child terms with annotated genes: Cell division > DNA replication > initiation > MCM8-9 auxiliary complex > component MCM8 (1); Cell division > DNA replication > initiation > MCM8-9 auxiliary complex > component MCM9 (1)
